Organism: Fonsecaea monophora. Proteins placed by automatic annotation (unreviewed entries).

Other members. Genes: AYO21_01833 (A0A177FJN1), AYO21_02085 (A0A177FK27)

Pathway: cellulose degradation (glycan metabolism) in Fonsecaea monophora.
